Glycerolipid metabolism in Brevundimonas sp. DS20
Subsystem of KBase model GCF_001310255.1, a genome-scale metabolic model of Brevundimonas sp. DS20. It holds 3 reactions and 6 genes.
The model file names no subsystems; reactions are grouped by the subsystem or pathway that their identifiers have in BiGG, VMH, KEGG or MetaCyc, so a group may be only a fragment of its pathway.

1. ATP:glycerol 3-phosphotransferase, EC 2.7.1.30
   ATP + Glycerol <-> ADP + H+ + Glycerol-3-phosphate  (cytosol)
   Genes: JL11_RS03530
   KEGG R00847

2. Glycerol:NAD+ oxidoreductase, EC 1.1.1.-, 1.1.1.1, 1.1.1.21
   NAD + Glycerol <-> NADH + H+ + D-Glyceraldehyde  (cytosol)
   Genes: JL11_RS16255 and JL11_RS05815 and JL11_RS00360 and JL11_RS05045
   KEGG R01036

3. D-Glyceraldehyde:NAD+ oxidoreductase, EC 1.2.1.3
   H2O + NAD + D-Glyceraldehyde -> NADH + 2 H+ + Glycerate  (cytosol)
   Genes: JL11_RS05810
   KEGG R01752